Organism: Chenopodium quinoa
Source: MapMan bin assignment (MapMan store resource 546)

Genes assigned to this bin (7):
aur62022367-ra, aur62022369-ra, aur62034332-ra, aur62034333-ra, aur62035146-ra, aur62042585-ra, aur62042586-ra

MapMan bin: Protein biosynthesis > translation elongation > eEF1 aminoacyl-tRNA binding factor activity > eEF1B eEF1A-GDP-recycling complex > component eEF1B-gamma
Identifier: 17.4.1.2.2
Parent bin: Protein biosynthesis > translation elongation > eEF1 aminoacyl-tRNA binding factor activity > eEF1B eEF1A-GDP-recycling complex
